Organism: Chenopodium quinoa
Source: MapMan bin assignment (MapMan store resource 546)

Genes assigned to this bin (2):
- aur62016133-ra
- aur62041407-ra

MapMan bin: Lipid metabolism > fatty acid metabolism > acetyl-CoA generation > plastidial pyruvate dehydrogenase complex > dihydrolipoamide dehydrogenase component E3
Identifier: 5.1.2.2.3
Parent bin: Lipid metabolism > fatty acid metabolism > acetyl-CoA generation > plastidial pyruvate dehydrogenase complex
